UDP-alpha-D-xylose biosynthesis in Pseudomonas kuykendallii

Class: Nucleotide-sugar biosynthesis. Proteins placed by automatic annotation (unreviewed entries).

Other members. Genes: SAMN05216287_0411 (A0A1H2RMX8)
